Pyruvate oxidation in Persephonella marina EX-H1

Genome GCF_000021565.1 (Aquificota); 4 of 10 orthologous groups present.

- PorA, Pyruvate:ferredoxin oxidoreductase or related 2-oxoacid:ferredoxin oxidoreductase, alpha subunit (COG0674; EC 1.2.7.1): PERMA_RS02650 (WP_012675469.1, 397 aa), PERMA_RS05645 (WP_012675448.1, 600 aa)
- PorB, Pyruvate:ferredoxin oxidoreductase or related 2-oxoacid:ferredoxin oxidoreductase, beta subunit (COG1013; EC 1.2.7.1): PERMA_RS02645 (WP_012675753.1, 340 aa), PERMA_RS05650 (WP_012676275.1, 308 aa)
- PorG, Pyruvate:ferredoxin oxidoreductase or related 2-oxoacid:ferredoxin oxidoreductase, gamma subunit (COG1014; EC 1.2.7.1): PERMA_RS02660 (WP_012675292.1, 199 aa), PERMA_RS05645 (WP_012675448.1, 600 aa)
- PorD, Pyruvate:ferredoxin oxidoreductase or related 2-oxoacid:ferredoxin oxidoreductase, delta subunit (COG1144; EC 1.2.7.1): PERMA_RS02655 (WP_012676028.1, 105 aa)
Not found in this genome: AcoB (COG0022), AceF (COG0508), AcoA (COG1071), PflD (COG1882), AceE (COG2609), PDC1 (COG3961)
